fwgem Scytosiphon promiscuus MALE: 24-epi-campesterol, fucosterol, and clionasterol biosynthesis (diatoms)
Organism: Scytosiphon promiscuus
8 reactions and 12 genes.

- obtusifoliol + 3 dioxygen + 3 a reduced [NADPH-hemoprotein reductase] -> 4α-methyl-5α-ergosta-8,14,24(28)-trien-3β-ol + formate + 4 H2O + 3 an oxidized [NADPH-hemoprotein reductase] + H+ in the cytosol. sterol,NADPH:oxygen oxidoreductase (14-methyl cleaving), encoded by (S_promiscuus_M_contig9_19111_1) or (S_promiscuus_M_contig45_13662_1 and S_promiscuus_M_contig48_14039_1 and S_promiscuus_M_contig48_14038_1).
- 4α-methyl-5α-ergosta-8,14,24(28)-trien-3β-ol + NADPH + H+ -> 4α-methylfecosterol + NADP+ in the cytosol. 4α-methyl-5α-ergosta-8,14,24(28)-trien-3β-ol Δ14 reductase, encoded by (S_promiscuus_M_contig2_4766_1) or (S_promiscuus_M_contig48_14010_1).
- isoavenasterol + 2 a ferrocytochrome b5 + dioxygen + 2 H+ -> 2 H2O + 5-dehydroisoavenasterol + 2 a ferricytochrome b5 in the cytosol. RXN-22206, encoded by (S_promiscuus_M_contig10_1211_1) or (S_promiscuus_M_contig2_4810_1).
- 5-dehydroisoavenasterol + NADPH + H+ -> fucosterol + NADP+ in the cytosol. RXN-22198, encoded by (S_promiscuus_M_contig6_16077_1) or (S_promiscuus_M_contig8_18228_1).
- S-adenosyl-L-methionine + cycloartenol -> H+ + S-adenosyl-L-homocysteine + 24-methylenecycloartanol in the cytosol. rxn07312, encoded by (S_promiscuus_M_contig13_2282_1) or (S_promiscuus_M_contig13_2270_1).
- episterol + dioxygen + 2 a ferrocytochrome b5 + 2 H+ -> ergosta-5,7,24(28)-trien-3β-ol + 2 H2O + 2 a ferricytochrome b5 in the cytosol. C-5 sterol desaturase, encoded by (S_promiscuus_M_contig10_1211_1) or (S_promiscuus_M_contig2_4810_1).
- ergosta-5,7,24(28)-trien-3β-ol + NADPH + H+ -> chalinasterol + NADP+ in the cytosol. RXN-707, encoded by (S_promiscuus_M_contig6_16077_1) or (S_promiscuus_M_contig8_18228_1).
- chalinasterol + NADPH + H+ -> 24-epi-campesterol + NADP+ in the cytosol. RXN-22207, encoded by S_promiscuus_M_contig48_14010_1.